Neutrophil extracellular trap formation - Leptonychotes weddellii (Weddell seal)
KEGG pathway lww04613
Organism: Leptonychotes weddellii (Weddell seal) (Eukaryotes > Animals > Mammals > Carnivora)
Projected from a reference pathway through KEGG orthologs, so not all of it need apply to this organism.
Class: Organismal Systems > Immune system

Neutrophils play a central role in innate immune defense. One of the mechanisms of neutrophil action is the formation of neutrophil extracellular traps (NETs), the extracellular structures composed of chromatin coated with histones, proteases and granular and cytosolic proteins that help catch and kill microorganisms. NETs are formed by a process known as "NETosis" that can be triggered by microorganisms and endogenous stimuli, such as damage-associated molecular patterns and immune complexes, and involves activation in most cases of nicotinamide adenine dinucleotide phosphate (NADPH)-oxidase, which produces reactive oxygen species (ROS). Recent study has reported that there are two different mechanisms of NETosis, including a lytic NETosis and a vital NETosis. Lytic NETosis begins with nuclear delobulation and the disassembly of the nuclear envelope and continues with loss of cellular polarization, chromatin decondensation and plasma membrane rupture. Vital NETosis can occur independently of cell death and involves the secreted expulsion of nuclear chromatin that is accompanied by the release of granule proteins through degranulation.

Interactions and regulation (reference wiring, genes placed by orthology):
- Key: -> activation, -| inhibition, => induced expression, =| repressed expression, --- binding, -+- dissociation, ..> indirect effect, -/- lost interaction, ... state change.
- 102735873 [FCGR3] -> SYK
- SYK -> MAP3K7
- MAP3K7 -> MAP2K1/MAP2K2 (phosphorylation)
- MAP2K1/MAP2K2 -> MAPK1/MAPK3 (phosphorylation)
- MAPK1/MAPK3 -> the complex of CYBB + CYBA + NCF1 + NCF2 + RAC1/RAC2 + NCF4 (indirect effect)
- the complex of CYBB + CYBA + NCF1 + NCF2 + RAC1/RAC2 + NCF4 -> Hydrogen peroxide/Superoxide
- Hydrogen peroxide/Superoxide -> 102729363 [ELANE] (indirect effect)
- 102729363 [ELANE] ... 102729363 [ELANE]
- RAF1 -> MAP2K1/MAP2K2 (phosphorylation)
- TLR7/TLR8 -> the complex of CYBB + CYBA + NCF1 + NCF2 + RAC1/RAC2 + NCF4 (indirect effect)
- 12-O-Tetradecanoylphorbol 13-acetate -> PRKCB/PRKCG (indirect effect)
- PRKCB/PRKCG -> ATG7
- PRKCB/PRKCG -> the complex of CYBB + CYBA + NCF1 + NCF2 + RAC1/RAC2 + NCF4 (indirect effect)
- SRC -> FCGR1A; ITGAM/ITGB2; ITGAL/ITGB2; CLEC7A; ITGAM; C5AR1
- CLEC7A --- SYK
- SYK -> PLCB1 group (PLCB1, PLCB2, PLCB3, PLCB4, PLCG1); PIK3CB group (PIK3CB, PIK3CD, PIK3CA, PIK3R2, PIK3R3, PIK3R1)
- SYK -> MAPK1/MAPK3 (indirect effect)
- PLCB1 group -> Diacylglycerol; D-myo-Inositol 1,4,5-trisphosphate
- Diacylglycerol -> PRKCB/PRKCG
- PIK3CB group -> Phosphatidylinositol-3,4,5-trisphosphate
- Phosphatidylinositol-3,4,5-trisphosphate -> AKT3/AKT2/AKT1; NFKB1/RELA
- AKT3/AKT2/AKT1 -> MTOR (indirect effect)
- MTOR -> ATG7 (indirect effect)
- ITGAL/ITGB2 --- SYK
- ITGAM/ITGB2 --- SYK
- C5AR1 --- SYK
- C5AR1 -> Calcium cation (indirect effect)
- Calcium cation -> PADI4 (indirect effect)
- PADI4 ... PADI4
- ITGAM --- SYK
- ITGAM -> Calcium cation (indirect effect)
- VDAC1 group (VDAC1, VDAC2, VDAC3, SLC25A5, SLC25A4, SLC25A31, SLC25A6, PPIF, 102751218 [VDAC1]) -> Hydrogen peroxide/Superoxide (indirect effect)
- MPO ... MPO
- beta-D-Glucan -> ITGAM/ITGB2; ITGAL/ITGB2
- beta-D-Glucan -> CLEC7A
- Mannan -> ITGAM/ITGB2; ITGAL/ITGB2
- Formylmethionyl-leucyl-phenylalanine methyl ester -> FPR2
- FPR2 -> PLCB1 group; PIK3CB group (indirect effect)
- C3 -> ITGAM
- C5 -> C5AR1
- Lipopolysaccharide -> TLR2; TLR4
- TLR4 -> MAPK12 group (MAPK12, MAPK11, MAPK14, MAPK13) (indirect effect)
- TLR2 -> MAPK1/MAPK3 (indirect effect)
- the complex of ITGA2B + ITGB3 --- FGA/FGB/FGG
- FGA/FGB/FGG --- ITGAM/ITGB2
- 102739213 [HMGB1] -> TLR2; TLR4
- VWF --- ITGAM/ITGB2
- CASP4 -> GSDMD
- SELP -> 102730813 [SELPLG]
- 102739213 [HMGB1] -> AGER

Genes:
- PIK3CB (102738988): phosphatidylinositol 4,5-bisphosphate 3-kinase catalytic subunit beta isoform isoform X1 [K00922; EC 2.7.1.153]
- PIK3CD (102743753): phosphatidylinositol 4,5-bisphosphate 3-kinase catalytic subunit delta isoform isoform X4 [K00922; EC 2.7.1.153]
- PIK3CA (102749194): phosphatidylinositol 4,5-bisphosphate 3-kinase catalytic subunit alpha isoform [K00922; EC 2.7.1.153]
- PLCG1 (102727444): 1-phosphatidylinositol 4,5-bisphosphate phosphodiesterase gamma-1 [K01116; EC 3.1.4.11]
- 102725822: cathepsin G [K01319; EC 3.4.21.20]
- 102729363: LOW QUALITY PROTEIN: neutrophil elastase [K01327; EC 3.4.21.37]
- NFKB1 (102732435): nuclear factor NF-kappa-B p105 subunit-like [K02580]
- PIK3R2 (102726443): phosphatidylinositol 3-kinase regulatory subunit beta [K02649]
- PIK3R3 (102728383): phosphoinositide-3-kinase regulatory subunit alpha/beta/delta [K02649]
- PIK3R1 (102751021): phosphatidylinositol 3-kinase regulatory subunit alpha isoform X1 [K02649]
- VWF (102727918): von Willebrand factor [K03900]
- FGA (102739635): fibrinogen alpha chain isoform X1 [K03903]
- FGB (102739135): fibrinogen beta chain isoform X1 [K03904]
- FGG (102739926): fibrinogen gamma chain isoform X1 [K03905]
- C3 (102735244): complement C3 [K03990]
- C5 (102729346): complement C5 [K03994]
- C5AR1 (102750538): C5a anaphylatoxin chemotactic receptor 1 [K04010]
- FPR2 (102743612): formyl peptide receptor-like [K04173]
- RAF1 (102726914): RAF proto-oncogene serine/threonine-protein kinase isoform X1 [K04366; EC 2.7.11.1]
- MAP2K1 (102750302): dual specificity mitogen-activated protein kinase kinase 1 [K04368; EC 2.7.12.2]
- MAP2K2 (102745982): dual specificity mitogen-activated protein kinase kinase 2 [K04369; EC 2.7.12.2]
- MAPK1 (102727849): mitogen-activated protein kinase 1 [K04371; EC 2.7.11.24]
- MAPK3 (102730012): mitogen-activated protein kinase 3 [K04371; EC 2.7.11.24]
- RAC1 (102733229): ras-related C3 botulinum toxin substrate 1 [K04392]
- CASP4 (102743984): LOW QUALITY PROTEIN: caspase-4 [K04394; EC 3.4.22.57, 3.4.22.64]
- MAP3K7 (102741918): mitogen-activated protein kinase kinase kinase 7 [K04427; EC 2.7.11.25]
- MAPK12 (102725695): mitogen-activated protein kinase 12 [K04441; EC 2.7.11.24]
- MAPK11 (102738377): mitogen-activated protein kinase 11 [K04441; EC 2.7.11.24]
- MAPK14 (102746987): mitogen-activated protein kinase 14 isoform X1 [K04441; EC 2.7.11.24]
- MAPK13 (115942902): mitogen-activated protein kinase 13 [K04441; EC 2.7.11.24]
- AKT3 (102734291): RAC-gamma serine/threonine-protein kinase isoform X1 [K04456; EC 2.7.11.1]
- AKT2 (102747309): RAC-beta serine/threonine-protein kinase isoform X1 [K04456; EC 2.7.11.1]
- AKT1 (102749871): RAC-alpha serine/threonine-protein kinase isoform X2 [K04456; EC 2.7.11.1]
- RELA (102739707): transcription factor p65 [K04735]
- CLCN5 (102736491): chloride channel 3/4/5 [K05012]
- CLCN3 (102741146): chloride channel 3/4/5 [K05012]
- CLCN4 (102746949): chloride channel 3/4/5 [K05012]
- TLR7 (102744012): toll-like receptor 7 [K05404]
- ACTG1 (102736013): actin, cytoplasmic 2 [K05692]
- ACTB (102744309): actin, cytoplasmic 1 [K05692]
- SRC (102734775): proto-oncogene tyrosine-protein kinase Src isoform X3 [K05704; EC 2.7.10.2]
- ITGAL (102726508): integrin alpha-L isoform X1 [K05718]
- SYK (102734956): tyrosine-protein kinase SYK isoform X1 [K05855; EC 2.7.10.2]
- PLCB1 (102736489): 1-phosphatidylinositol 4,5-bisphosphate phosphodiesterase beta-1 [K05858; EC 3.1.4.11]
- PLCB2 (102739019): 1-phosphatidylinositol 4,5-bisphosphate phosphodiesterase beta-2 isoform X1 [K05858; EC 3.1.4.11]
- PLCB3 (102750198): 1-phosphatidylinositol 4,5-bisphosphate phosphodiesterase beta-3 [K05858; EC 3.1.4.11]
- PLCB4 (102751213): 1-phosphatidylinositol 4,5-bisphosphate phosphodiesterase beta-4 [K05858; EC 3.1.4.11]
- VDAC1 (102734457): voltage-dependent anion-selective channel protein 1 [K05862]
- 102751218: voltage-dependent anion-selective channel protein 1-like [K05862]
- SLC25A5 (102734685): ADP/ATP translocase 2 [K05863]
- SLC25A4 (102737381): ADP/ATP translocase 1 [K05863]
- SLC25A31 (102745503): ADP/ATP translocase 4 [K05863]
- SLC25A6 (102750278): ADP/ATP translocase 3 [K05863]
- HDAC1 (102729230): histone deacetylase 1 isoform X2 [K06067; EC 3.5.1.98]
- HDAC2 (102733999): histone deacetylase 2 isoform X1 [K06067; EC 3.5.1.98]
- GP1BA (102735299): platelet glycoprotein Ib alpha chain [K06261]
- ITGAM (102728891): integrin alpha-M isoform X1 [K06461]
- 102735873: low affinity immunoglobulin gamma Fc region receptor III-like [K06463]
- ITGB2 (102725651): integrin beta-2 [K06464]
- ITGA2B (102749767): integrin alpha-IIb-like [K06476]
- ITGB3 (102740981): integrin beta-3 [K06493]
- SELP (102730466): P-selectin isoform X1 [K06496]
- FCGR1A (102742870): high affinity immunoglobulin gamma Fc receptor I-like [K06498]
- 102730813: P-selectin glycoprotein ligand 1 [K06544]
- MTOR (102739884): serine/threonine-protein kinase mTOR [K07203; EC 2.7.11.1]
- RAC2 (102731700): ras-related C3 botulinum toxin substrate 2 isoform X1 [K07860]
- CYBA (102748960): cytochrome b-245 light chain isoform X2 [K08009]
- NCF2 (102750007): neutrophil cytosol factor 2 [K08010]
- NCF1 (102735304): neutrophil cytosol factor 1 [K08011]
- NCF4 (102744191): neutrophil cytosol factor 4 isoform X2 [K08012]
- ATG7 (102741974): ubiquitin-like modifier-activating enzyme ATG7 [K08337]
- PPIF (102744216): peptidyl-prolyl cis-trans isomerase F, mitochondrial [K09565; EC 5.2.1.8]
- AQP9 (102736366): aquaporin-9 [K09877]
- CLEC7A (102740666): C-type lectin domain family 7 member A isoform X1 [K10074]
- TLR2 (102737828): LOW QUALITY PROTEIN: toll-like receptor 2 [K10159]
- TLR4 (102749618): toll-like receptor 4 [K10160]
- TLR8 (102744939): toll-like receptor 8 [K10170]
- MPO (102738452): myeloperoxidase [K10789; EC 1.11.2.2]
- 102739213: high mobility group protein B1 [K10802]
- 102726670: histone H2A type 1-H-like [K11251]
- 102739497: histone H2A type 1-C [K11251]
- 102742495: histone H2A type 1-B/E [K11251]
- 102747282: histone H2A type 1-C [K11251]
- 102749658: histone H2A type 1-E-like [K11251]
- 102751118: histone H2A type 1-C-like [K11251]
- 102728431: histone H2B type 1-N-like [K11252]
- 102745317: histone H2B type 2-E [K11252]
- 102745769: histone H2B type 1 isoform X1 [K11252]
- 102747573: histone H2B type 1-K [K11252]
- H3-3B (102730819): histone H3.3 [K11253]
- 102731039: histone H3.3-like [K11253]
- H3-4 (102731592): histone H3.1 isoform X1 [K11253]
- 102746547: histone H3 [K11253]
- 102730558: histone H4 [K11254]
- 102749059: histone H4 [K11254]
- H4C16 (102751108): histone H4 [K11254]
- HAT1 (102749843): histone acetyltransferase type B catalytic subunit [K11303; EC 2.3.1.48]
- HDAC3 (102725884): histone deacetylase 3 isoform X2 [K11404; EC 3.5.1.98]
- HDAC8 (102749170): histone deacetylase 8 isoform X2 [K11405; EC 3.5.1.98]
- HDAC4 (102733199): histone deacetylase 4 [K11406; EC 3.5.1.98]
- HDAC5 (102744330): histone deacetylase 5 isoform X3 [K11406; EC 3.5.1.98]
- HDAC6 (102744644): histone deacetylase 6 [K11407; EC 3.5.1.98]
- HDAC7 (102737893): histone deacetylase 7 [K11408; EC 3.5.1.98]
- HDAC9 (102742459): histone deacetylase 9 isoform X2 [K11409; EC 3.5.1.98]
- HDAC11 (102726752): histone deacetylase 11 [K11418; EC 3.5.1.98]
- CAMP (102742380): cathelicidin antimicrobial peptide [K13916]
- VDAC2 (102747348): voltage-dependent anion-selective channel protein 2 [K15040]
- VDAC3 (102725835): voltage-dependent anion-selective channel protein 3 isoform X1 [K15041]
- HDAC10 (102725986): polyamine deacetylase HDAC10 isoform X1 [K18671; EC 3.5.1.98]
- PRKCB (102732903): protein kinase C beta type [K19662; EC 2.7.11.13]
- PRKCG (102741890): protein kinase C gamma type [K19663; EC 2.7.11.13]
- AGER (102737983): receptor for advanced glycosylation end products [K19722]
- GSDMD (102742746): gasdermin-D [K20917]
- CYBB (102730373): cytochrome b-245 heavy chain [K21421; EC 1.-.-.-]
- PADI4 (102745463): protein-arginine deiminase type-4 isoform X1 [K24669; EC 3.5.3.15]
